Organism: Juglans regia

Inferred computationally, by protein orthology, from the curated rice pathway; names of forms and residue numbers follow that pathway's proteins.

Steps, following the curated links (steps without a link are placed after those that make their inputs):

(1) Xanthine dehydrogenase
H2O + NAD+ [cytosol] + xanthine [cytosol] -> H+ [cytosol] + NADH [cytosol] + urate [cytosol]
Catalysed by: LOC109003655 [cytosol], xanthine dehydrogenase activity (EC 1.17.1.4)
Where:
  xanthine = 9H-xanthine
  urate = 7,9-dihydro-1H-purine-2,6,8(3H)-trione
Next: step 2

(2) Urate oxidase
H2O + O2 + urate [peroxisomal matrix] -> 5-hydroxyisouric acid [peroxisomal matrix] + H2O2 [peroxisomal matrix]
Catalysed by: LOC109002171 [peroxisomal matrix], urate oxidase activity (EC 1.7.3.3)
Next: step 3

(3) Hydroxyisourate hydrolase
H2O + 5-hydroxyisouric acid [peroxisomal matrix] -> 5-hydroxy-2-oxo-4-ureido-2,5-dihydro-1H imidazole-5-carboxylate [peroxisomal matrix]
Catalysed by: Homologues of Hydroxyisourate hydrolase [peroxisomal matrix], hydroxyisourate hydrolase activity (EC 3.5.2.17)
Where:
  Homologues of Hydroxyisourate hydrolase = any of Jr14_02540, LOC109009227, Jr14_02550

(4) IMP dehydrogenase
H2O + NAD+ [plastid stroma] + IMP [plastid stroma] -> NADH [plastid stroma] + XMP [plastid stroma]
Catalysed by: LOC108996282 [plastid], IMP dehydrogenase activity (EC 1.1.1.205)
Where:
  XMP = 5'-xanthylate(2-)

(5) IMP dehydrogenase
H2O + NAD+ [peroxisomal matrix] + IMP [peroxisomal matrix] -> NADH [peroxisomal matrix] + XMP [peroxisomal matrix]
Catalysed by: LOC108998973 [peroxisomal matrix], IMP dehydrogenase activity (EC 1.1.1.205)

Participating genes (7): Jr14_02540, Jr14_02550, LOC108996282, LOC108998973, LOC109002171, LOC109003655, LOC109009227

Name of the pathway: Ureide biosynthesis
Plant Reactome R-JRE-1119407; GO: ureide biosynthetic process (GO:0010137)

Parent pathway: Nucleotide metabolism